Alanine, aspartate and glutamate metabolism - Psychromonas ingrahamii
KEGG pathway pin00250
Organism: Psychromonas ingrahamii (Prokaryotes > Bacteria > other Gammaproteobacteria > Psychromonas)
Genes are placed on KEGG's reference pathway by orthology. The organism may not use every step.
Class: Metabolism > Amino acid metabolism

GABA (gamma-Aminobutyrate) shunt (module M00027, partly present)
1. L-Glutamate => 4-Aminobutanoate. Reaction R00261. No gene is listed for this step.
2. 4-Aminobutanoate <=> Succinate semialdehyde. 4-Aminobutanoate + 2-Oxoglutarate <=> Succinate semialdehyde + L-Glutamate (R01648, EC 2.6.1.19). Catalysed by 4-aminobutyrate aminotransferase / (S)-3-amino-2-methylpropionate transaminase / 5-aminovalerate transaminase: Ping_1889.
3. Succinate semialdehyde => Succinate. Succinate semialdehyde + NAD+ + H2O <=> Succinate + NADH + H+ (R00713, EC 1.2.1.16). Catalysed by succinate-semialdehyde dehydrogenase / glutarate-semialdehyde dehydrogenase: Ping_1888, Ping_2783. Alternatively: Succinate semialdehyde + NADP+ + H2O <=> Succinate + NADPH + H+ (R00714, EC 1.2.1.16, 1.2.1.79). Catalysed by succinate-semialdehyde dehydrogenase / glutarate-semialdehyde dehydrogenase: Ping_1888, Ping_2783.

Further reactions
* L-Glutamate <=> Ammonia + 2-Oxoglutarate. L-Glutamate + NAD+ + H2O <=> 2-Oxoglutarate + Ammonia + NADH + H+ (R00243, EC 1.4.1.2). Catalysed by glutamate dehydrogenase: Ping_0851.
* L-Glutamate <=> Ammonia + 2-Oxoglutarate. L-Glutamate + NADP+ + H2O <=> 2-Oxoglutarate + Ammonia + NADPH + H+ (R00248, EC 1.4.1.13). Catalysed by glutamate synthase (NADPH) large chain: Ping_1007; glutamate synthase (NADPH) small chain: Ping_1008.
* L-Glutamine + 2-Oxoglutarate => L-Glutamate. 2 L-Glutamate + NADP+ <=> L-Glutamine + 2-Oxoglutarate + NADPH + H+ (R00114, EC 1.4.1.13). Catalysed by glutamate synthase (NADPH) large chain: Ping_1007; glutamate synthase (NADPH) small chain: Ping_1008.
* L-Glutamate => L-Glutamine. ATP + L-Glutamate + Ammonia <=> ADP + Orthophosphate + L-Glutamine (R00253, EC 6.3.1.2). Catalysed by glutamine synthetase: Ping_3484, Ping_3485.
* L-Glutamine => Ammonia + L-Glutamate. L-Glutamine + H2O <=> L-Glutamate + Ammonia (R00256, EC 6.3.5.5). Catalysed by carbamoyl-phosphate synthase large subunit: Ping_0897; carbamoyl-phosphate synthase small subunit: Ping_0896.
* L-Glutamine => Carbamoyl phosphate. 2 ATP + L-Glutamine + HCO3- + H2O <=> 2 ADP + Orthophosphate + L-Glutamate + Carbamoyl phosphate (R00575, EC 6.3.5.5). Catalysed by carbamoyl-phosphate synthase large subunit: Ping_0897; carbamoyl-phosphate synthase small subunit: Ping_0896.
* L-Glutamine => D-Glucosamine 6-phosphate. L-Glutamine + D-Fructose 6-phosphate <=> L-Glutamate + D-Glucosamine 6-phosphate (R00768, EC 2.6.1.16). Catalysed by glutamine---fructose-6-phosphate transaminase (isomerizing): Ping_0085.
* L-Glutamine => 5-Phosphoribosylamine. 5-Phosphoribosylamine + Diphosphate + L-Glutamate <=> L-Glutamine + 5-Phospho-alpha-D-ribose 1-diphosphate + H2O (R01072, EC 2.4.2.14). Catalysed by amidophosphoribosyltransferase: Ping_1965.
* (S)-1-Pyrroline-5-carboxylate <=> L-Glutamate. (S)-1-Pyrroline-5-carboxylate + NAD+ + 2 H2O <=> L-Glutamate + NADH + H+ (R00707, EC 1.2.1.88). Catalysed by RHH-type transcriptional regulator, proline utilization regulon repressor / proline dehydrogenase / delta 1-pyrroline-5-carboxylate dehydrogenase: Ping_0300, Ping_1543.
* (S)-1-Pyrroline-5-carboxylate <=> L-Glutamate. (S)-1-Pyrroline-5-carboxylate + NADP+ + 2 H2O <=> L-Glutamate + NADPH + H+ (R00708, EC 1.2.1.88). Catalysed by RHH-type transcriptional regulator, proline utilization regulon repressor / proline dehydrogenase / delta 1-pyrroline-5-carboxylate dehydrogenase: Ping_0300, Ping_1543.
* L-Alanine <=> Pyruvate. L-Alanine + 2-Oxoglutarate <=> Pyruvate + L-Glutamate (R00258, EC 2.6.1.2). Catalysed by alanine-synthesizing transaminase: Ping_1475.
* Pyruvate => L-Alanine. L-Alanine + NAD+ + H2O <=> Pyruvate + Ammonia + NADH + H+ (R00396, EC 1.4.1.1). Catalysed by alanine dehydrogenase: Ping_3605.
* L-Aspartate => Oxaloacetate. L-Aspartate + H2O + Oxygen <=> Oxaloacetate + Ammonia + Hydrogen peroxide (R00357, EC 1.4.3.16). Catalysed by L-aspartate oxidase: Ping_0064.
* L-Asparagine => L-Aspartate. L-Asparagine + H2O <=> L-Aspartate + Ammonia (R00485, EC 3.5.1.1). Catalysed by L-asparaginase: Ping_3394.
* L-Aspartate <=> L-Asparagine. ATP + L-Aspartate + L-Glutamine + H2O <=> AMP + Diphosphate + L-Asparagine + L-Glutamate (R00578, EC 6.3.5.4). Catalysed by asparagine synthase (glutamine-hydrolysing): Ping_1104, Ping_2657.
* L-Aspartate => N6-(1,2-Dicarboxyethyl)-AMP. GTP + IMP + L-Aspartate <=> GDP + Orthophosphate + N6-(1,2-Dicarboxyethyl)-AMP (R01135, EC 6.3.4.4). Catalysed by adenylosuccinate synthase: Ping_3234.
* N6-(1,2-Dicarboxyethyl)-AMP => Fumarate. N6-(1,2-Dicarboxyethyl)-AMP <=> Fumarate + AMP (R01083, EC 4.3.2.2). Catalysed by adenylosuccinate lyase: Ping_0961.
* L-Aspartate => N-Carbamoyl-L-aspartate. Carbamoyl phosphate + L-Aspartate <=> Orthophosphate + N-Carbamoyl-L-aspartate (R01397, EC 2.1.3.2). Catalysed by aspartate carbamoyltransferase catalytic subunit: Ping_3294; aspartate carbamoyltransferase regulatory subunit: Ping_3295.
* L-Aspartate => N-(L-Arginino)succinate. ATP + L-Citrulline + L-Aspartate <=> AMP + Diphosphate + N-(L-Arginino)succinate (R01954, EC 6.3.4.5). Catalysed by argininosuccinate synthase: Ping_0231.
* N-(L-Arginino)succinate => Fumarate. N-(L-Arginino)succinate <=> Fumarate + L-Arginine (R01086, EC 4.3.2.1). Catalysed by argininosuccinate lyase / amino-acid N-acetyltransferase: Ping_0232.
